Organism: Sequoiadendron giganteum
Source: MapMan bin assignment (PLAZA 5.0)

Genes assigned to this bin (1):
- SEGI_20596

MapMan bin: Enzyme classification > EC_1 oxidoreductases > EC_1.6 oxidoreductase acting on NADH or NADPH
Identifier: 50.1.6
Parent bin: Enzyme classification > EC_1 oxidoreductases
